Organism: Hypericibacter terrae. Proteins placed by automatic annotation (unreviewed entries).

Member: phosphatidylglycerol--prolipoprotein diacylglyceryl transferase (EC 2.5.1.145). Genes: lgt (FRZ44_09570, A0A5J6MHA8)
  L-cysteinyl-[prolipoprotein] + a 1,2-diacyl-sn-glycero-3-phospho-(1'-sn-glycerol) = an S-1,2-diacyl-sn-glyceryl-L-cysteinyl-[prolipoprotein] + sn-glycerol 1-phosphate + H(+) [RHEA:56712]

Pathway: lipoprotein biosynthesis (diacylglyceryl transfer) (protein modification) in Hypericibacter terrae.
